A KEGG organism pathway
Organism: Eikenella corrodens (Prokaryotes > Bacteria > Betaproteobacteria > Eikenella)
Derived from the reference map by orthology, which does not show that the pathway is active here.

## Genes
* dnaQ (SAMEA4412678_0287): DNA polymerase III subunit epsilon [K02342; EC 2.7.7.7]
* dnaE (SAMEA4412678_1569): DNA polymerase III subunit alpha [K02337; EC 2.7.7.7]
* dnaX (SAMEA4412678_0385): DNA polymerase III subunit tau [K02343; EC 2.7.7.7]
* holB (SAMEA4412678_1396): DNA polymerase III subunit delta' [K02341; EC 2.7.7.7]
* holA (SAMEA4412678_1570): DNA polymerase III subunit delta [K02340; EC 2.7.7.7]
* holC (SAMEA4412678_0656): DNA polymerase III subunit chi [K02339; EC 2.7.7.7]
* dnaN (SAMEA4412678_1086): DNA polymerase III subunit beta [K02338; EC 2.7.7.7]
* dnaB (SAMEA4412678_0649): Replicative DNA helicase [K02314; EC 5.6.2.3]
* dnaG (SAMEA4412678_1440): DNA primase [K02316; EC 2.7.7.101]
* ssb (SAMEA4412678_1921): Helix-destabilizing protein [K03111]
* rnhA (SAMEA4412678_2127): Ribonuclease HI [K03469; EC 3.1.26.4]
* rnhB (SAMEA4412678_0939): Ribonuclease HII [K03470; EC 3.1.26.4]
* polA (SAMEA4412678_2048): DNA polymerase I [K02335; EC 2.7.7.7]
* ligA_1 (SAMEA4412678_0562): DNA ligase [K01972; EC 6.5.1.2]

The pathway described above: DNA replication - Eikenella corrodens
KEGG pathway ecor03030
Class: Genetic Information Processing > Replication and repair

A complex network of interacting proteins and enzymes is required for DNA replication. Generally, DNA replication follows a multistep enzymatic pathway. At the DNA replication fork, a DNA helicase (DnaB or MCM complex) precedes the DNA synthetic machinery and unwinds the duplex parental DNA in cooperation with the SSB or RPA. On the leading strand, replication occurs continuously in a 5 to 3 direction, whereas on the lagging strand, DNA replication occurs discontinuously by synthesis and joining of short Okazaki fragments. In prokaryotes, the leading strand replication apparatus consists of a DNA polymerase (pol III core), a sliding clamp (beta), and a clamp loader (gamma delta complex). The DNA primase (DnaG) is needed to form RNA primers. Normally, during replication of the lagging-strand DNA template, an RNA primer is removed either by an RNase H or by the 5 to 3 exonuclease activity of DNA pol I, and the DNA ligase joins the Okazaki fragments. In eukaryotes, three DNA polymerases (alpha, delta, and epsilon) have been identified. DNA primase forms a permanent complex with DNA polymerase alpha. PCNA and RFC function as a clamp and a clamp loader. FEN 1 and RNase H1 remove the RNA from the Okazaki fragments and DNA ligase I joins the DNA.
